Peptidyl-diphthamide biosynthesis in Ascaris lumbricoides

Class: Protein modification. Proteins placed by automatic annotation (unreviewed entries).

Member: diphthine--ammonia ligase (EC 6.3.1.14). Genes: A0A0M3I1U6
  diphthine-[translation elongation factor 2] + NH4(+) + ATP = diphthamide-[translation elongation factor 2] + AMP + diphosphate + H(+) [RHEA:19753]
Member: 2-(3-amino-3-carboxypropyl)histidine synthase (EC 2.5.1.108). Genes: A0A0M3HTF1
  L-histidyl-[translation elongation factor 2] + S-adenosyl-L-methionine = 2-[(3S)-amino-3-carboxypropyl]-L-histidyl-[translation elongation factor 2] + S-methyl-5'-thioadenosine + H(+) [RHEA:36783]
